L-homocysteine biosynthesis in Alkalispirochaeta americana

Class: Amino-acid biosynthesis. Proteins placed by automatic annotation (unreviewed entries).

Sub-pathway: L-homocysteine from S-adenosyl-L-homocysteine
Step 1 of 1: adenosylhomocysteinase (EC 3.13.2.1). Genes: ahcY (SAMN05920897_104100, A0A1N6QBW5)
  S-adenosyl-L-homocysteine + H2O = L-homocysteine + adenosine [RHEA:21708]
